Redox homeostasis > glutathione-based redox regulation > glutathione S-transferase activities > class phi glutathione S-transferase
Solanum lycopersicum, MapMan bin assignment (MapMan store resource 539)

Identifier: 10.3.3.4
Parent bin: Redox homeostasis > glutathione-based redox regulation > glutathione S-transferase activities

Genes assigned to this bin (5):
- LOC101256384 (glutathione S-transferase)
- LOC101265881 (glutathione S-transferase F11)
- LOC101256677 (glutathione S-transferase-like)
- Solyc09g074850
- LOC101253468 (glutathione S-transferase)
